EMBL GEMs Nitrobacter hamburgensis X14: Nucleotide Metabolism
Organism: Nitrobacter hamburgensis X14
3 reactions and 3 genes.
The model file names no subsystems; reactions are grouped by the subsystem or pathway that their identifiers have in BiGG, VMH, KEGG or MetaCyc, so a group may be only a fragment of its pathway.

reaction | equation | compartment | EC | gene rule | PMID
ADK2: Adenylate kinase (Inorganic triphosphate) | AMP + Inorganic triphosphate <=> ADP + Diphosphate | cytosol | 2.7.4.3 | WP_011510074.1 | -
CTPS1: CTP synthase  NH3 | ATP + Ammonium + UTP => ADP + CTP + 2 H+ + Phosphate | cytosol | 6.3.4.2 | WP_041357871.1 | -
MCSNAH: 5-Methylcytosine aminohydrolase | H+ + H2O + 5-Methylcytosine <=> Ammonium + Thymine | cytosol | 3.5.4.1 | WP_011511563.1 | -

Genes: WP_011510074.1, WP_041357871.1, WP_011511563.1